Bacterial chemotaxis - Microvirga thermotolerans
KEGG pathway mico02030
Organism: Microvirga thermotolerans (Prokaryotes > Bacteria > Alphaproteobacteria > Microvirga)
Derived from the reference map by orthology, which does not show that the pathway is active here.
Class: Cellular Processes > Cell motility

Interactions and regulation (reference wiring, genes placed by orthology):
* Key: -> activation, -| inhibition, => induced expression, =| repressed expression, --- binding, -+- dissociation, ..> indirect effect, -/- lost interaction, ... state change.
* GDR74_03085 [cheA]/GDR74_16410 [cheA] -> GDR74_16390 [cheY]/GDR74_16400 [cheY]/GDR74_16530 [cheY]; cheB (phosphorylation)
* cheB -> GDR74_03765 [mcp] group (GDR74_03765 [mcp], GDR74_08760 [mcp], GDR74_10425 [mcp], GDR74_05350 [mcp], GDR74_01450 [mcp]) (demethylation, inhibition)
* GDR74_03765 [mcp] group -> the complex of GDR74_16405 [cheW]/GDR74_03095 [cheW]/GDR74_03105 [cheW] + GDR74_03085 [cheA]/GDR74_16410 [cheA]
* GDR74_16390 [cheY]/GDR74_16400 [cheY]/GDR74_16530 [cheY] ..> the complex of fliN + GDR74_16355 [fliM] + fliG
* the complex of fliN + GDR74_16355 [fliM] + fliG ..> the complex of motA + GDR74_16445 [motB]/GDR74_04030 [motB]
* GDR74_16520 [cheR]/GDR74_03100 [cheR] -> GDR74_03765 [mcp] group (methylation, inhibition)
* GDR74_16385 [cheZ]/GDR74_16395 [cheZ] -| GDR74_16390 [cheY]/GDR74_16400 [cheY]/GDR74_16530 [cheY] (dephosphorylation)
* fliN -| GDR74_16390 [cheY]/GDR74_16400 [cheY]/GDR74_16530 [cheY] (dephosphorylation)
* Dipeptide -> GDR74_03065 [dppA]

Genes:
* GDR74_03765: HAMP domain-containing protein [K03406]
* GDR74_08760: HAMP domain-containing protein [K03406]
* GDR74_10425: chemotaxis protein [K03406]
* GDR74_05350: HAMP domain-containing protein [K03406]
* GDR74_01450: HAMP domain-containing protein [K03406]
* GDR74_03065: ABC transporter substrate-binding protein [K12368]
* GDR74_03085: response regulator [K03407; EC 2.7.13.3]
* GDR74_16410: response regulator [K03407; EC 2.7.13.3]
* GDR74_16405: chemotaxis protein CheW [K03408]
* GDR74_03095: chemotaxis protein CheW [K03408]
* GDR74_03105: chemotaxis protein CheW [K03408]
* GDR74_16390: response regulator [K03413]
* GDR74_16400: response regulator [K03413]
* GDR74_16530: response regulator [K03413]
* GDR74_16385: hypothetical protein [K03414]
* GDR74_16395: hypothetical protein [K03414]
* cheB (GDR74_16525): chemotaxis-specific protein-glutamate methyltransferase CheB [K03412; EC 3.1.1.61, 3.5.1.44]
* cheB (GDR74_03080): chemotaxis-specific protein-glutamate methyltransferase CheB [K03412; EC 3.1.1.61, 3.5.1.44]
* GDR74_16520: chemotaxis protein CheR [K00575; EC 2.1.1.80]
* GDR74_03100: protein-glutamate methyltransferase [K00575; EC 2.1.1.80]
* fliG (GDR74_16370): flagellar motor switch protein FliG [K02410]
* GDR74_16355: flagellar motor switch protein FliM [K02416]
* fliN (GDR74_16365): flagellar motor switch protein FliN [K02417]
* motA (GDR74_16350): flagellar motor stator protein MotA [K02556]
* GDR74_16445: MotB family protein [K02557]
* GDR74_04030: peptidoglycan -binding protein [K02557]
